Mycolic acid biosynthesis in Mycobacterium shigaense

Class: Lipid metabolism. Proteins placed by automatic annotation (unreviewed entries).

Member: enoyl-[acyl-carrier-protein] reductase (NADH) (EC 1.3.1.9). Genes: inhA (MSG_02157, A0A1Z4EHA8)
  a 2,3-saturated acyl-CoA + NAD(+) = a (2E)-enoyl-CoA + NADH + H(+) [RHEA:18177]
  a 2,3-saturated acyl-[ACP] + NAD(+) = a (2E)-enoyl-[ACP] + NADH + H(+) [RHEA:10240]
Other members. Genes: kasB_1 (MSG_01053, A0A1Z4EE36), kasB_2 (MSG_03171, A0A1Z4EK02), kasA (MSG_03170, A0A1Z4EK21)
